CTP biosynthesis via salvage pathway in Legionella clemsonensis

Class: Pyrimidine metabolism. Proteins placed by automatic annotation (unreviewed entries).

Sub-pathway: CTP from cytidine
Step 1 of 3: uridine/cytidine kinase (EC 2.7.1.48). Genes: udk_1 (clem_11315, A0A222P4N3)
  uridine + ATP = UMP + ADP + H(+) [RHEA:16825]
  cytidine + ATP = CMP + ADP + H(+) [RHEA:24674]
